One subsystem of phaeogem Ectocarpus subulatus, a genome-scale metabolic model of Ectocarpus subulatus: 4 reactions and 8 genes.

1. ATP:L-glutamate 5-phosphotransferase
   L-glutamate + ATP => γ-L-glutamyl 5-phosphate + ADP  (cytosol)
   Genes: (EsuBft1017_6) or (EsuBft1740_4) or (EsuBft1017_7) or (EsuBft53_11)

2. L-Glutamate-5-semialdehyde:NADP+ 5-oxidoreductase (phosphorylationg)
   γ-L-glutamyl 5-phosphate + NADPH + H+ => L-glutamate-5-semialdehyde + phosphate + NADP+  (cytosol)
   Genes: (EsuBft1017_6) or (EsuBft1017_7)

3. L-glutamate 5-semialdehyde dehydratase (spontaneous)
   H+ + H2O + (S)-1-pyrroline-5-carboxylate <=> L-glutamate-5-semialdehyde  (cytosol)

4. L-Proline:NAD+ 5-oxidoreductase
   (S)-1-pyrroline-5-carboxylate + NAD(P)H + 2 H+ => L-proline + NAD(P)+  (cytosol)
   Genes: (EsuBft269_9) or (EsuBft1894_4) or (EsuBft2246_4) or (EsuBft328_4)

Subsystem: L-proline biosynthesis I